Fatty acid biosynthesis - Mixta gaviniae
KEGG pathway pgz00061
Organism: Mixta gaviniae (Prokaryotes > Bacteria > Enterobacteria > Mixta)
Derived from the reference map by orthology, which does not show that the pathway is active here.
Class: Metabolism > Lipid metabolism

## Fatty acid biosynthesis, elongation (module M00083, complete in this genome)
Step 1: Acetyl-[acyl-carrier protein] + Malonyl-[acyl-carrier protein] => Acetoacetyl-[acp]. Acetyl-[acyl-carrier protein] + Malonyl-[acyl-carrier protein] <=> Acetoacetyl-[acp] + CO2 + Acyl-carrier protein (R04355, EC 2.3.1.179, 2.3.1.41). Catalysed by 3-oxoacyl-[acyl-carrier-protein] synthase I: C2E15_14680; 3-oxoacyl-[acyl-carrier-protein] synthase II: C2E15_08325.
Step 2: Acetoacetyl-[acp] <=> (3R)-3-Hydroxybutanoyl-[acyl-carrier protein]. (3R)-3-Hydroxybutanoyl-[acyl-carrier protein] + NADP+ <=> Acetoacetyl-[acp] + NADPH + H+ (R04533, EC 1.1.1.100). Catalysed by 3-oxoacyl-[acyl-carrier protein] reductase: C2E15_08315.
Step 3: (3R)-3-Hydroxybutanoyl-[acyl-carrier protein] <=> But-2-enoyl-[acyl-carrier protein]. (3R)-3-Hydroxybutanoyl-[acyl-carrier protein] <=> But-2-enoyl-[acyl-carrier protein] + H2O (R04428, EC 4.2.1.59). Catalysed by 3-hydroxyacyl-[acyl-carrier protein] dehydratase / trans-2-decenoyl-[acyl-carrier protein] isomerase: C2E15_07815; 3-hydroxyacyl-[acyl-carrier-protein] dehydratase: fabZ (C2E15_04795).
Step 4: But-2-enoyl-[acyl-carrier protein] <=> Butyryl-[acp]. Butyryl-[acp] + NAD+ <=> But-2-enoyl-[acyl-carrier protein] + NADH + H+ (R04429, EC 1.3.1.9). Catalysed by enoyl-[acyl-carrier protein] reductase I: C2E15_11115. Alternatively: Butyryl-[acp] + NADP+ <=> But-2-enoyl-[acyl-carrier protein] + NADPH + H+ (R04430, EC 1.3.1.10). Catalysed by enoyl-[acyl-carrier protein] reductase I: C2E15_11115.
Step 5: Butyryl-[acp] + Malonyl-[acyl-carrier protein] => 3-Oxohexanoyl-[acp]. Butyryl-[acp] + Malonyl-[acyl-carrier protein] <=> 3-Oxohexanoyl-[acp] + CO2 + Acyl-carrier protein (R04952, EC 2.3.1.179, 2.3.1.41). Catalysed by 3-oxoacyl-[acyl-carrier-protein] synthase I: C2E15_14680; 3-oxoacyl-[acyl-carrier-protein] synthase II: C2E15_08325.
Step 6: 3-Oxohexanoyl-[acp] <=> (3R)-3-Hydroxyhexanoyl-[acyl-carrier protein]. (3R)-3-Hydroxyhexanoyl-[acyl-carrier protein] + NADP+ <=> 3-Oxohexanoyl-[acp] + NADPH + H+ (R04953, EC 1.1.1.100). Catalysed by 3-oxoacyl-[acyl-carrier protein] reductase: C2E15_08315.
Step 7: (3R)-3-Hydroxyhexanoyl-[acyl-carrier protein] <=> trans-Hex-2-enoyl-[acp]. (3R)-3-Hydroxyhexanoyl-[acyl-carrier protein] <=> trans-Hex-2-enoyl-[acp] + H2O (R04954, EC 4.2.1.59). Catalysed by 3-hydroxyacyl-[acyl-carrier protein] dehydratase / trans-2-decenoyl-[acyl-carrier protein] isomerase: C2E15_07815; 3-hydroxyacyl-[acyl-carrier-protein] dehydratase: fabZ.
Step 8: trans-Hex-2-enoyl-[acp] <=> Hexanoyl-[acp]. Hexanoyl-[acp] + NAD+ <=> trans-Hex-2-enoyl-[acp] + NADH + H+ (R04955, EC 1.3.1.9). Catalysed by enoyl-[acyl-carrier protein] reductase I: C2E15_11115. Alternatively: Hexanoyl-[acp] + NADP+ <=> trans-Hex-2-enoyl-[acp] + NADPH + H+ (R04956, EC 1.3.1.10). Catalysed by enoyl-[acyl-carrier protein] reductase I: C2E15_11115.
Step 9: Hexanoyl-[acp] + Malonyl-[acyl-carrier protein] => 3-Oxooctanoyl-[acp]. Hexanoyl-[acp] + Malonyl-[acyl-carrier protein] <=> 3-Oxooctanoyl-[acp] + CO2 + Acyl-carrier protein (R04957, EC 2.3.1.179, 2.3.1.41). Catalysed by 3-oxoacyl-[acyl-carrier-protein] synthase I: C2E15_14680; 3-oxoacyl-[acyl-carrier-protein] synthase II: C2E15_08325.
Step 10: 3-Oxooctanoyl-[acp] <=> (3R)-3-Hydroxyoctanoyl-[acyl-carrier protein]. (3R)-3-Hydroxyoctanoyl-[acyl-carrier protein] + NADP+ <=> 3-Oxooctanoyl-[acp] + NADPH + H+ (R04536, EC 1.1.1.100). Catalysed by 3-oxoacyl-[acyl-carrier protein] reductase: C2E15_08315.
Step 11: (3R)-3-Hydroxyoctanoyl-[acyl-carrier protein] <=> trans-Oct-2-enoyl-[acp]. (3R)-3-Hydroxyoctanoyl-[acyl-carrier protein] <=> trans-Oct-2-enoyl-[acp] + H2O (R04537, EC 4.2.1.59). Catalysed by 3-hydroxyacyl-[acyl-carrier protein] dehydratase / trans-2-decenoyl-[acyl-carrier protein] isomerase: C2E15_07815; 3-hydroxyacyl-[acyl-carrier-protein] dehydratase: fabZ.
Step 12: trans-Oct-2-enoyl-[acp] <=> Octanoyl-[acp]. Octanoyl-[acp] + NAD+ <=> trans-Oct-2-enoyl-[acp] + NADH + H+ (R04958, EC 1.3.1.9). Catalysed by enoyl-[acyl-carrier protein] reductase I: C2E15_11115. Alternatively: Octanoyl-[acp] + NADP+ <=> trans-Oct-2-enoyl-[acp] + NADPH + H+ (R04959, EC 1.3.1.10). Catalysed by enoyl-[acyl-carrier protein] reductase I: C2E15_11115.
Step 13: Octanoyl-[acp] + Malonyl-[acyl-carrier protein] => 3-Oxodecanoyl-[acp]. Octanoyl-[acp] + Malonyl-[acyl-carrier protein] <=> 3-Oxodecanoyl-[acp] + CO2 + Acyl-carrier protein (R04960, EC 2.3.1.179, 2.3.1.41). Catalysed by 3-oxoacyl-[acyl-carrier-protein] synthase I: C2E15_14680; 3-oxoacyl-[acyl-carrier-protein] synthase II: C2E15_08325.
Step 14: 3-Oxodecanoyl-[acp] <=> (3R)-3-Hydroxydecanoyl-[acyl-carrier protein]. (3R)-3-Hydroxydecanoyl-[acyl-carrier protein] + NADP+ <=> 3-Oxodecanoyl-[acp] + NADPH (R04534, EC 1.1.1.100). Catalysed by 3-oxoacyl-[acyl-carrier protein] reductase: C2E15_08315.
Step 15: (3R)-3-Hydroxydecanoyl-[acyl-carrier protein] <=> trans-Dec-2-enoyl-[acp]. (3R)-3-Hydroxydecanoyl-[acyl-carrier protein] <=> trans-Dec-2-enoyl-[acp] + H2O (R04535, EC 4.2.1.59). Catalysed by 3-hydroxyacyl-[acyl-carrier protein] dehydratase / trans-2-decenoyl-[acyl-carrier protein] isomerase: C2E15_07815; 3-hydroxyacyl-[acyl-carrier-protein] dehydratase: fabZ.
Step 16: trans-Dec-2-enoyl-[acp] <=> Decanoyl-[acp]. Decanoyl-[acp] + NAD+ <=> trans-Dec-2-enoyl-[acp] + NADH + H+ (R04961, EC 1.3.1.9). Catalysed by enoyl-[acyl-carrier protein] reductase I: C2E15_11115. Alternatively: Decanoyl-[acp] + NADP+ <=> trans-Dec-2-enoyl-[acp] + NADPH + H+ (R04962, EC 1.3.1.10). Catalysed by enoyl-[acyl-carrier protein] reductase I: C2E15_11115.
Step 17: Decanoyl-[acp] + Malonyl-[acyl-carrier protein] => 3-Oxododecanoyl-[acp]. Decanoyl-[acp] + Malonyl-[acyl-carrier protein] <=> 3-Oxododecanoyl-[acp] + CO2 + Acyl-carrier protein (R04963, EC 2.3.1.179, 2.3.1.41). Catalysed by 3-oxoacyl-[acyl-carrier-protein] synthase I: C2E15_14680; 3-oxoacyl-[acyl-carrier-protein] synthase II: C2E15_08325.
Step 18: 3-Oxododecanoyl-[acp] <=> (3R)-3-Hydroxydodecanoyl-[acyl-carrier protein]. (3R)-3-Hydroxydodecanoyl-[acyl-carrier protein] + NADP+ <=> 3-Oxododecanoyl-[acp] + NADPH + H+ (R04964, EC 1.1.1.100). Catalysed by 3-oxoacyl-[acyl-carrier protein] reductase: C2E15_08315.
Step 19: (3R)-3-Hydroxydodecanoyl-[acyl-carrier protein] <=> trans-Dodec-2-enoyl-[acp]. (3R)-3-Hydroxydodecanoyl-[acyl-carrier protein] <=> trans-Dodec-2-enoyl-[acp] + H2O (R04965, EC 4.2.1.59). Catalysed by 3-hydroxyacyl-[acyl-carrier protein] dehydratase / trans-2-decenoyl-[acyl-carrier protein] isomerase: C2E15_07815; 3-hydroxyacyl-[acyl-carrier-protein] dehydratase: fabZ.
Step 20: trans-Dodec-2-enoyl-[acp] <=> Dodecanoyl-[acyl-carrier protein]. Dodecanoyl-[acyl-carrier protein] + NAD+ <=> trans-Dodec-2-enoyl-[acp] + NADH + H+ (R04724, EC 1.3.1.9). Catalysed by enoyl-[acyl-carrier protein] reductase I: C2E15_11115. Alternatively: Dodecanoyl-[acyl-carrier protein] + NADP+ <=> trans-Dodec-2-enoyl-[acp] + NADPH + H+ (R04725, EC 1.3.1.10). Catalysed by enoyl-[acyl-carrier protein] reductase I: C2E15_11115.
Step 21: Dodecanoyl-[acyl-carrier protein] + Malonyl-[acyl-carrier protein] => 3-Oxotetradecanoyl-[acp]. Dodecanoyl-[acyl-carrier protein] + Malonyl-[acyl-carrier protein] <=> 3-Oxotetradecanoyl-[acp] + CO2 + Acyl-carrier protein (R04726, EC 2.3.1.179, 2.3.1.41). Catalysed by 3-oxoacyl-[acyl-carrier-protein] synthase I: C2E15_14680; 3-oxoacyl-[acyl-carrier-protein] synthase II: C2E15_08325.
Step 22: 3-Oxotetradecanoyl-[acp] <=> (3R)-3-Hydroxytetradecanoyl-[acyl-carrier protein]. (3R)-3-Hydroxytetradecanoyl-[acyl-carrier protein] + NADP+ <=> 3-Oxotetradecanoyl-[acp] + NADPH + H+ (R04566, EC 1.1.1.100). Catalysed by 3-oxoacyl-[acyl-carrier protein] reductase: C2E15_08315.
Step 23: (3R)-3-Hydroxytetradecanoyl-[acyl-carrier protein] <=> trans-Tetradec-2-enoyl-[acp]. (3R)-3-Hydroxytetradecanoyl-[acyl-carrier protein] <=> trans-Tetradec-2-enoyl-[acp] + H2O (R04568, EC 4.2.1.59). Catalysed by 3-hydroxyacyl-[acyl-carrier protein] dehydratase / trans-2-decenoyl-[acyl-carrier protein] isomerase: C2E15_07815; 3-hydroxyacyl-[acyl-carrier-protein] dehydratase: fabZ.
Step 24: trans-Tetradec-2-enoyl-[acp] <=> Tetradecanoyl-[acp]. Tetradecanoyl-[acp] + NAD+ <=> trans-Tetradec-2-enoyl-[acp] + NADH + H+ (R04966, EC 1.3.1.9). Catalysed by enoyl-[acyl-carrier protein] reductase I: C2E15_11115. Alternatively: Tetradecanoyl-[acp] + NADP+ <=> trans-Tetradec-2-enoyl-[acp] + NADPH + H+ (R04967, EC 1.3.1.10). Catalysed by enoyl-[acyl-carrier protein] reductase I: C2E15_11115.
Step 25: Tetradecanoyl-[acp] + Malonyl-[acyl-carrier protein] => 3-Oxohexadecanoyl-[acp]. Tetradecanoyl-[acp] + Malonyl-[acyl-carrier protein] <=> 3-Oxohexadecanoyl-[acp] + CO2 + Acyl-carrier protein (R04968, EC 2.3.1.179, 2.3.1.41). Catalysed by 3-oxoacyl-[acyl-carrier-protein] synthase I: C2E15_14680; 3-oxoacyl-[acyl-carrier-protein] synthase II: C2E15_08325.
Step 26: 3-Oxohexadecanoyl-[acp] <=> (3R)-3-Hydroxypalmitoyl-[acyl-carrier protein]. (3R)-3-Hydroxypalmitoyl-[acyl-carrier protein] + NADP+ <=> 3-Oxohexadecanoyl-[acp] + NADPH + H+ (R04543, EC 1.1.1.100). Catalysed by 3-oxoacyl-[acyl-carrier protein] reductase: C2E15_08315.
Step 27: (3R)-3-Hydroxypalmitoyl-[acyl-carrier protein] <=> trans-Hexadec-2-enoyl-[acp]. (3R)-3-Hydroxypalmitoyl-[acyl-carrier protein] <=> trans-Hexadec-2-enoyl-[acp] + H2O (R04544, EC 4.2.1.59). Catalysed by 3-hydroxyacyl-[acyl-carrier protein] dehydratase / trans-2-decenoyl-[acyl-carrier protein] isomerase: C2E15_07815; 3-hydroxyacyl-[acyl-carrier-protein] dehydratase: fabZ.
Step 28: trans-Hexadec-2-enoyl-[acp] <=> Hexadecanoyl-[acp]. Hexadecanoyl-[acp] + NAD+ <=> trans-Hexadec-2-enoyl-[acp] + NADH + H+ (R04969, EC 1.3.1.9). Catalysed by enoyl-[acyl-carrier protein] reductase I: C2E15_11115. Alternatively: Hexadecanoyl-[acp] + NADP+ <=> trans-Hexadec-2-enoyl-[acp] + NADPH + H+ (R04970, EC 1.3.1.10). Catalysed by enoyl-[acyl-carrier protein] reductase I: C2E15_11115.

## Fatty acid biosynthesis, initiation (module M00082, complete in this genome)
Step 1: Acetyl-CoA <=> Malonyl-CoA. ATP + Acetyl-CoA + HCO3- <=> ADP + Orthophosphate + Malonyl-CoA (R00742, EC 6.4.1.2). Catalysed by acetyl-CoA carboxylase, biotin carboxylase subunit: accC (C2E15_02365); acetyl-CoA carboxylase carboxyl transferase subunit alpha: C2E15_04820; acetyl-CoA carboxylase carboxyl transferase subunit beta: C2E15_14625; acetyl-CoA carboxylase biotin carboxyl carrier protein: C2E15_02370.
Step 2: Malonyl-CoA => Malonyl-[acyl-carrier protein]. Malonyl-CoA + Acyl-carrier protein <=> CoA + Malonyl-[acyl-carrier protein] (R01626, EC 2.3.1.39). Catalysed by [acyl-carrier-protein] S-malonyltransferase: fabD (C2E15_08310).
Step 3: From the substrate of step 1: Acetyl-CoA => Acetyl-[acyl-carrier protein]. Reaction R01624. No gene is listed for this step.
Step 4: Acetyl-[acyl-carrier protein] + Malonyl-[acyl-carrier protein] => Acetoacetyl-[acp]. Reaction R04355 (C2E15_14680, C2E15_08325), as in step 1 of module M00083.
Alternative to steps 3-4: Acetyl-CoA + Malonyl-[acyl-carrier protein] => Acetoacetyl-[acp]. Acetyl-CoA + Malonyl-[acyl-carrier protein] <=> Acetoacetyl-[acp] + CoA + CO2 (R10707, EC 2.3.1.180). Catalysed by 3-oxoacyl-[acyl-carrier-protein] synthase III: C2E15_08305.

## Further reactions
Hexadecanoic acid => Palmitoyl-CoA. ATP + Hexadecanoic acid + CoA <=> AMP + Palmitoyl-CoA + Diphosphate (R01280, EC 6.2.1.3). Catalysed by long-chain-fatty-acid---CoA ligase: C2E15_05080, C2E15_11810.
Acyl-[acyl-carrier protein] + Malonyl-[acyl-carrier protein] => 3-Oxoacyl-[acyl-carrier protein]. Acyl-[acyl-carrier protein] + Malonyl-[acyl-carrier protein] <=> 3-Oxoacyl-[acyl-carrier protein] + CO2 + Acyl-carrier protein (R02768, EC 2.3.1.179, 2.3.1.41). Catalysed by 3-oxoacyl-[acyl-carrier-protein] synthase I: C2E15_14680; 3-oxoacyl-[acyl-carrier-protein] synthase II: C2E15_08325.
3-Oxoacyl-[acyl-carrier protein] <=> (3R)-3-Hydroxyacyl-[acyl-carrier protein]. (3R)-3-Hydroxyacyl-[acyl-carrier protein] + NADP+ <=> 3-Oxoacyl-[acyl-carrier protein] + NADPH + H+ (R02767, EC 1.1.1.100). Catalysed by 3-oxoacyl-[acyl-carrier protein] reductase: C2E15_08315.
(3R)-3-Hydroxyacyl-[acyl-carrier protein] <=> trans-2,3-Dehydroacyl-[acyl-carrier protein]. (3R)-3-Hydroxyacyl-[acyl-carrier protein] <=> trans-2,3-Dehydroacyl-[acyl-carrier protein] + H2O (R10208, EC 4.2.1.59). Catalysed by 3-hydroxyacyl-[acyl-carrier protein] dehydratase / trans-2-decenoyl-[acyl-carrier protein] isomerase: C2E15_07815; 3-hydroxyacyl-[acyl-carrier-protein] dehydratase: fabZ.
trans-2,3-Dehydroacyl-[acyl-carrier protein] <=> Acyl-[acyl-carrier protein]. Acyl-[acyl-carrier protein] + NAD+ <=> trans-2,3-Dehydroacyl-[acyl-carrier protein] + NADH + H+ (R01403, EC 1.3.1.9). Catalysed by enoyl-[acyl-carrier protein] reductase I: C2E15_11115.
trans-2,3-Dehydroacyl-[acyl-carrier protein] <=> Acyl-[acyl-carrier protein]. Acyl-[acyl-carrier protein] + NADP+ <=> trans-2,3-Dehydroacyl-[acyl-carrier protein] + NADPH + H+ (R01404, EC 1.3.1.10). Catalysed by enoyl-[acyl-carrier protein] reductase I: C2E15_11115.
Hexadecanoyl-[acp] + Malonyl-[acyl-carrier protein] => 3-Oxostearoyl-[acp]. Hexadecanoyl-[acp] + Malonyl-[acyl-carrier protein] <=> 3-Oxostearoyl-[acp] + Acyl-carrier protein + CO2 (R07762, EC 2.3.1.179, 2.3.1.41). Catalysed by 3-oxoacyl-[acyl-carrier-protein] synthase I: C2E15_14680; 3-oxoacyl-[acyl-carrier-protein] synthase II: C2E15_08325.
3-Oxostearoyl-[acp] <=> (3R)-3-Hydroxyoctadecanoyl-[acyl-carrier protein]. 3-Oxostearoyl-[acp] + NADPH + H+ <=> (3R)-3-Hydroxyoctadecanoyl-[acyl-carrier protein] + NADP+ (R07763, EC 1.1.1.100). Catalysed by 3-oxoacyl-[acyl-carrier protein] reductase: C2E15_08315.
(3R)-3-Hydroxyoctadecanoyl-[acyl-carrier protein] <=> (2E)-Octadecenoyl-[acp]. (3R)-3-Hydroxyoctadecanoyl-[acyl-carrier protein] <=> (2E)-Octadecenoyl-[acp] + H2O (R07764, EC 2.3.1.-, 4.2.1.-). Catalysed by 3-hydroxyacyl-[acyl-carrier-protein] dehydratase: fabZ.
(2E)-Octadecenoyl-[acp] <=> Octadecanoyl-[acyl-carrier protein]. (2E)-Octadecenoyl-[acp] + NADH + H+ <=> Octadecanoyl-[acyl-carrier protein] + NAD+ (R07765, EC 1.3.1.9). Catalysed by enoyl-[acyl-carrier protein] reductase I: C2E15_11115.
trans-Dec-2-enoyl-[acp] <=> cis-Dec-3-enoyl-[acp] (R07639, EC 5.3.3.14). Catalysed by 3-hydroxyacyl-[acyl-carrier protein] dehydratase / trans-2-decenoyl-[acyl-carrier protein] isomerase: C2E15_07815.
Long-chain fatty acid => Long-chain acyl-CoA. ATP + Long-chain fatty acid + CoA <=> AMP + Diphosphate + Long-chain acyl-CoA (R00390, EC 6.2.1.3). Catalysed by long-chain-fatty-acid---CoA ligase: C2E15_05080, C2E15_11810.

## Other genes on the map
C2E15_08320: acyl carrier protein [K02078]

## Modules complete in this genome
beta-Oxidation, acyl-CoA synthesis (M00086)
Fatty acid biosynthesis, initiation (M00082)
Fatty acid biosynthesis, elongation (M00083)
